Pectin biosynthesis in Chenopodium quinoa

Class: Glycan metabolism. Proteins placed by automatic annotation (unreviewed entries).

Other members. Genes: AUR62001137 (A0A803KQ31), AUR62004270 (A0A803KZ11), LOC110705735 (A0A803LC55), AUR62011716 (A0A803LEW0), AUR62011935 (A0A803LFH9), LOC110738259 (A0A803LG17), LOC110703438 (A0A803LNL3), AUR62018160 (A0A803LSG6), AUR62020285 (A0A803LXT4), AUR62021800 (A0A803M1G8), AUR62029233 (A0A803MGY1), AUR62033387 (A0A803MQ36), AUR62037612 (A0A803MZ35), AUR62039671 (A0A803N369), AUR62043973 (A0A803NCZ4), AUR62043976 (A0A803NCZ7), AUR62043977 (A0A803NCZ8)
